Organism: Zea mays Oh43
Source: MaizeGDB_E2P2_Oh43 E2P2 pathway table (computationally predicted pathway/genome database)

Reaction steps:
1. glyoxylate + L-alanine <=> glycine + pyruvate (EC 2.6.1.44)
   enzyme: alanine--glyoxylate transaminase, encoded by Zm00039ab005900, Zm00039ab016670, Zm00039ab035070, Zm00039ab095990, Zm00039ab119000, Zm00039ab249790, Zm00039ab296360, Zm00039ab296400

Genes (8): Zm00039ab005900, Zm00039ab016670, Zm00039ab035070, Zm00039ab095990, Zm00039ab119000, Zm00039ab249790, Zm00039ab296360, Zm00039ab296400

Pathway name: glycine biosynthesis III

Identifier: GLYSYN-ALA-PWY
Pathway class: Glycine Biosynthesis
Evidence in the reference record: computational

Summary (from the reference record of this pathway):
General Background

Saccharomyces cerevisiae can biosynthesize glycine via three different pathways.

When the cells are grown with glucose as the carbon source, two alternative pathways operate. In one pathway L-threonine aldolase, encoded by GLY1, produces glycine from L-threonine (which is produced from the glycolytic intermediate oxaloacetate) (see glycine biosynthesis IV). In the other pathway glycine is formed from L-serine (a product of 3-phospho-D-glycerate, another glycolytic intermediate) via two serine hydroxymethyltransferases - a cytosolic enzyme (SHMT2) and a mitochondrial enzyme (SHMT1) (see glycine biosynthesis I). The two isoforms are reported to work in opposite directions, depending on the culture conditions [PMID 9398220].

When the cells are grown with a non-fermentable carbon source, such as ethanol and acetate, glycine is produced from glyoxylate, a product of the glyoxylate cycle, by the enzyme alanine--glyoxylate aminotransferase 1 (see glycine biosynthesis III).

About This Pathway

alanine--glyoxylate aminotransferase 1 is one of three different enzymes used for glycine synthesis in Saccharomyces cerevisiae. This enzyme is active only during growth on non-fermentable carbon sources, and enables Saccharomyces cerevisiae to grow on ethanol as sole carbon source, by alleviating the need for glycolytic intermediates as the precursors for glycine [PMID 14745783].

Alanine--glyoxylate transaminase is widely distributed, and has been documented in archaea, bacteria and eukaryota.
